Organism: Fasciolopsis buskii. Proteins placed by automatic annotation (unreviewed entries).

Sub-pathway: pyridoxine 5'-phosphate from D-erythrose 4-phosphate
Step 3 of 5: phosphoserine transaminase (EC 2.6.1.52). Genes: FBUS_00298 (A0A8E0RPN3)
  4-(phosphooxy)-L-threonine + 2-oxoglutarate = (R)-3-hydroxy-2-oxo-4-phosphooxybutanoate + L-glutamate [RHEA:16573]
  O-phospho-L-serine + 2-oxoglutarate = 3-phosphooxypyruvate + L-glutamate [RHEA:14329]

Pathway: pyridoxine 5'-phosphate biosynthesis (cofactor biosynthesis) in Fasciolopsis buskii.
